L-arginine biosynthesis in Cyprinodon variegatus

Class: Amino-acid biosynthesis. Proteins placed by automatic annotation (unreviewed entries).

Sub-pathway: L-arginine from L-ornithine and carbamoyl phosphate
Step 2 of 3: argininosuccinate synthase (EC 6.3.4.5). Genes: ENSCVAG00000017263.1 (A0A3Q2D7Y0)
  L-citrulline + L-aspartate + ATP = 2-(N(omega)-L-arginino)succinate + AMP + diphosphate + H(+) [RHEA:10932]
